Pathway: Benzoate degradation - Marinobacter psychrophilus
KEGG pathway mpq00362
Organism: Marinobacter psychrophilus (Prokaryotes > Bacteria > other Gammaproteobacteria > Marinobacter)
Projected from a reference pathway through KEGG orthologs, so not all of it need apply to this organism.
Class: Metabolism > Xenobiotics biodegradation and metabolism

Catechol ortho-cleavage, catechol => 3-oxoadipate (module M00568, complete in this genome)
1) Catechol => cis,cis-Muconate. Catechol + Oxygen <=> cis,cis-Muconate (R00817, EC 1.13.11.1). Catalysed by catechol 1,2-dioxygenase: ABA45_01235.
2) cis,cis-Muconate <=> (S)-5-Oxo-2,5-dihydrofuran-2-acetate (R06989, EC 5.5.1.1). Catalysed by muconate cycloisomerase: ABA45_01225.
3) (S)-5-Oxo-2,5-dihydrofuran-2-acetate <=> 2-Oxo-2,3-dihydrofuran-5-acetate (R06990, EC 5.3.3.4). Catalysed by muconolactone D-isomerase: ABA45_01230.
4) 2-Oxo-2,3-dihydrofuran-5-acetate => 3-Oxoadipate. 2-Oxo-2,3-dihydrofuran-5-acetate + H2O <=> 3-Oxoadipate (R02991, EC 3.1.1.24). Catalysed by 3-oxoadipate enol-lactonase: ABA45_01195.

Further reactions
- 4-Hydroxy-2-oxopentanoate => Acetaldehyde + Pyruvate. Acetaldehyde + Pyruvate <=> 4-Hydroxy-2-oxopentanoate (R00750, EC 4.1.3.39). Catalysed by 4-hydroxy 2-oxovalerate aldolase: ABA45_03455.
- 3-Oxoadipate => 3-Oxoadipyl-CoA. Succinyl-CoA + 3-Oxoadipate <=> Succinate + 3-Oxoadipyl-CoA (R02990, EC 2.8.3.6). Catalysed by 3-oxoadipate CoA-transferase, alpha subunit: ABA45_05665; 3-oxoadipate CoA-transferase, beta subunit: ABA45_05660.
- 3-Oxoadipyl-CoA => Succinyl-CoA + Acetyl-CoA. Succinyl-CoA + Acetyl-CoA <=> CoA + 3-Oxoadipyl-CoA (R00829, EC 2.3.1.16, 2.3.1.174). Catalysed by acetyl-CoA acyltransferase: fadA (ABA45_08130), ABA45_15030; 3-oxoadipyl-CoA thiolase: ABA45_01200, ABA45_15615.
- 3-Hydroxypimeloyl-CoA => 3-Oxopimeloyl-CoA. 3-Hydroxypimeloyl-CoA + NAD+ <=> 3-Oxopimeloyl-CoA + NADH + H+ (R05305, EC 1.1.1.35). Catalysed by 3-hydroxyacyl-CoA dehydrogenase / enoyl-CoA hydratase / 3-hydroxybutyryl-CoA epimerase / enoyl-CoA isomerase: fadB (ABA45_08125); 3-hydroxyacyl-CoA dehydrogenase: ABA45_15035.
- 3-Oxopimeloyl-CoA => Glutaryl-CoA. 3-Oxopimeloyl-CoA + CoA <=> Glutaryl-CoA + Acetyl-CoA (R05586, EC 2.3.1.16). Catalysed by acetyl-CoA acyltransferase: fadA, ABA45_15030.
- Glutaryl-CoA => Crotonoyl-CoA. Glutaryl-CoA + Electron-transferring flavoprotein <=> Crotonoyl-CoA + Reduced electron-transferring flavoprotein + CO2 (R02488, EC 1.3.8.6). Catalysed by glutaryl-CoA dehydrogenase: ABA45_01505, ABA45_15055.
- Crotonoyl-CoA => (S)-3-Hydroxybutanoyl-CoA. (S)-3-Hydroxybutanoyl-CoA <=> Crotonoyl-CoA + H2O (R03026, EC 4.2.1.17). Catalysed by enoyl-CoA hydratase: ABA45_15595; 3-hydroxyacyl-CoA dehydrogenase / enoyl-CoA hydratase / 3-hydroxybutyryl-CoA epimerase / enoyl-CoA isomerase: fadB; enoyl-CoA hydratase: ABA45_17810.
- (S)-3-Hydroxybutanoyl-CoA => Acetoacetyl-CoA. (S)-3-Hydroxybutanoyl-CoA + NADP+ <=> Acetoacetyl-CoA + NADPH + H+ (R01976, EC 1.1.1.157). Catalysed by 3-hydroxybutyryl-CoA dehydrogenase: ABA45_15605.
- Acetoacetyl-CoA => Acetyl-CoA. 2 Acetyl-CoA <=> CoA + Acetoacetyl-CoA (R00238, EC 2.3.1.16, 2.3.1.9). Catalysed by acetyl-CoA C-acetyltransferase: ABA45_12120, ABA45_12640, ABA45_15265; acetyl-CoA acyltransferase: fadA, ABA45_15030.
- Glutaconyl-1-CoA => Crotonoyl-CoA. Glutaconyl-1-CoA <=> Crotonoyl-CoA + CO2 (R03028, EC 1.3.8.6, 7.2.4.5). Catalysed by carboxybiotin decarboxylase: ABA45_07035.
- Benzoate => (1R,6S)-1,6-Dihydroxycyclohexa-2,4-diene-1-carboxylate. Benzoate + NADH + H+ + Oxygen <=> (1R,6S)-1,6-Dihydroxycyclohexa-2,4-diene-1-carboxylate + NAD+ (R05621, EC 1.14.12.10). Catalysed by benzoate/toluate 1,2-dioxygenase subunit alpha: ABA45_01240; benzoate/toluate 1,2-dioxygenase subunit beta: ABA45_01245; benzoate/toluate 1,2-dioxygenase reductase component: ABA45_01250.
- (1R,6S)-1,6-Dihydroxycyclohexa-2,4-diene-1-carboxylate => Catechol. (1R,6S)-1,6-Dihydroxycyclohexa-2,4-diene-1-carboxylate + NAD+ <=> Catechol + NADH + CO2 + H+ (R00813, EC 1.3.1.25). Catalysed by dihydroxycyclohexadiene carboxylate dehydrogenase: benD (ABA45_01255).
- Benzoate => (1R,6S)-1,6-Dihydroxycyclohexa-2,4-diene-1-carboxylate. Benzoate + NADPH + H+ + Oxygen <=> (1R,6S)-1,6-Dihydroxycyclohexa-2,4-diene-1-carboxylate + NADP+ (R05622, EC 1.14.12.10). Catalysed by benzoate/toluate 1,2-dioxygenase subunit alpha: ABA45_01240; benzoate/toluate 1,2-dioxygenase subunit beta: ABA45_01245; benzoate/toluate 1,2-dioxygenase reductase component: ABA45_01250.

Modules complete in this genome
- Benzoate degradation, benzoate => catechol / methylbenzoate => methylcatechol (M00551)
- Catechol ortho-cleavage, catechol => 3-oxoadipate (M00568)
